Arginine and proline metabolism - Serratia plymuthica AS9
KEGG pathway srr00330
Organism: Serratia plymuthica AS9 (Prokaryotes > Bacteria > Enterobacteria > Serratia)
The steps and any description are KEGG's general ones. This genome's genes are matched to them by orthology.
Class: Metabolism > Amino acid metabolism

GABA biosynthesis, prokaryotes, putrescine => GABA (module M00136, complete in this genome):
1) Putrescine => gamma-L-Glutamylputrescine. ATP + L-Glutamate + Putrescine <=> ADP + Orthophosphate + gamma-L-Glutamylputrescine (R07414, EC 6.3.1.11). Catalysed by gamma-glutamylputrescine synthase: SerAS9_0522, SerAS9_3356, SerAS9_2005.
2) gamma-L-Glutamylputrescine => gamma-Glutamyl-gamma-aminobutyraldehyde. gamma-L-Glutamylputrescine + H2O + Oxygen <=> gamma-Glutamyl-gamma-aminobutyraldehyde + Ammonia + Hydrogen peroxide (R07415, EC 1.4.3.-). Catalysed by gamma-glutamylputrescine oxidase: SerAS9_0549, SerAS9_3358, SerAS9_2001.
3) gamma-Glutamyl-gamma-aminobutyraldehyde => 4-(L-gamma-Glutamylamino)butanoate. gamma-Glutamyl-gamma-aminobutyraldehyde + NAD+ + H2O <=> 4-(L-gamma-Glutamylamino)butanoate + NADH + H+ (R07417, EC 1.2.1.99). Catalysed by 4-(gamma-glutamylamino)butanal dehydrogenase: SerAS9_2002. Alternatively: gamma-Glutamyl-gamma-aminobutyraldehyde + NADP+ + H2O <=> 4-(L-gamma-Glutamylamino)butanoate + NADPH + H+ (R07418, EC 1.2.1.99). Catalysed by 4-(gamma-glutamylamino)butanal dehydrogenase: SerAS9_2002.
4) 4-(L-gamma-Glutamylamino)butanoate => 4-Aminobutanoate. 4-(L-gamma-Glutamylamino)butanoate + H2O <=> 4-Aminobutanoate + L-Glutamate (R07419, EC 3.5.1.94). Catalysed by gamma-glutamyl-gamma-aminobutyrate hydrolase: SerAS9_2004.

Arginine succinyltransferase pathway, arginine => glutamate (module M00879, complete in this genome):
1) L-Arginine => N2-Succinyl-L-arginine. Succinyl-CoA + L-Arginine <=> CoA + N2-Succinyl-L-arginine (R00832, EC 2.3.1.109). Catalysed by arginine N-succinyltransferase: SerAS9_2940.
2) N2-Succinyl-L-arginine => N2-Succinyl-L-ornithine. N2-Succinyl-L-arginine + 2 H2O <=> N2-Succinyl-L-ornithine + CO2 + 2 Ammonia (R04189, EC 3.5.3.23). Catalysed by succinylarginine dihydrolase: SerAS9_2938.
3) N2-Succinyl-L-ornithine => N-Succinyl-L-glutamate 5-semialdehyde. N2-Succinyl-L-ornithine + 2-Oxoglutarate <=> N-Succinyl-L-glutamate 5-semialdehyde + L-Glutamate (R04217, EC 2.6.1.81). Catalysed by succinylornithine aminotransferase: SerAS9_2941.
4) N-Succinyl-L-glutamate 5-semialdehyde => N-Succinyl-L-glutamate. N-Succinyl-L-glutamate 5-semialdehyde + NAD+ + H2O <=> N-Succinyl-L-glutamate + NADH + H+ (R05049, EC 1.2.1.71). Catalysed by succinylglutamic semialdehyde dehydrogenase: SerAS9_2939.
5) N-Succinyl-L-glutamate => L-Glutamate. N-Succinyl-L-glutamate + H2O <=> L-Glutamate + Succinate (R00411, EC 3.5.1.96). Catalysed by succinylglutamate desuccinylase: SerAS9_2937.

Polyamine biosynthesis, arginine => agmatine => putrescine => spermidine (module M00133, complete in this genome):
1) L-Arginine => Agmatine. L-Arginine <=> Agmatine + CO2 (R00566, EC 4.1.1.19). Catalysed by arginine decarboxylase: SerAS9_4180.
2) Agmatine => Putrescine. Agmatine + H2O <=> Putrescine + Urea (R01157, EC 3.5.3.11). Catalysed by agmatinase: SerAS9_4177.
3) New starting compound: S-Adenosyl-L-methionine => S-Adenosylmethioninamine. S-Adenosyl-L-methionine + H+ <=> S-Adenosylmethioninamine + CO2 (R00178, EC 4.1.1.50). Catalysed by S-adenosylmethionine decarboxylase: SerAS9_4209.
4) S-Adenosylmethioninamine + Putrescine => Spermidine. S-Adenosylmethioninamine + Putrescine <=> 5'-Methylthioadenosine + Spermidine (R01920, EC 2.5.1.16). Catalysed by spermidine synthase: SerAS9_4208.

Proline biosynthesis, glutamate => proline (module M00015, complete in this genome):
1) L-Glutamate => L-Glutamyl 5-phosphate. ATP + L-Glutamate <=> ADP + L-Glutamyl 5-phosphate (R00239, EC 2.7.2.11). Catalysed by glutamate 5-kinase: SerAS9_0892.
2) L-Glutamyl 5-phosphate => L-Glutamate 5-semialdehyde. L-Glutamate 5-semialdehyde + Orthophosphate + NADP+ <=> L-Glutamyl 5-phosphate + NADPH + H+ (R03313, EC 1.2.1.41). Catalysed by glutamate-5-semialdehyde dehydrogenase: SerAS9_0893.
3) L-Glutamate 5-semialdehyde <=> (S)-1-Pyrroline-5-carboxylate. L-Glutamate 5-semialdehyde <=> (S)-1-Pyrroline-5-carboxylate + H2O (R03314). Non-enzymatic.
4) (S)-1-Pyrroline-5-carboxylate <=> L-Proline. L-Proline + NADP+ <=> (S)-1-Pyrroline-5-carboxylate + NADPH + H+ (R01251, EC 1.5.1.2). Catalysed by pyrroline-5-carboxylate reductase: SerAS9_4234, SerAS9_3339.

Polyamine biosynthesis, arginine => ornithine => putrescine (module M00134, complete in this genome):
1) L-Arginine => L-Ornithine. L-Arginine + H2O <=> L-Ornithine + Urea (R00551, EC 3.5.3.1). Catalysed by arginase: SerAS9_4776.
2) L-Ornithine => Putrescine. L-Ornithine <=> Putrescine + CO2 (R00670, EC 4.1.1.17). Catalysed by ornithine decarboxylase: SerAS9_4252.

Proline degradation, proline => glutamate (module M00970, complete in this genome):
1) L-Proline => (S)-1-Pyrroline-5-carboxylate. L-Proline + Quinone <=> (S)-1-Pyrroline-5-carboxylate + Hydroquinone (R01253, EC 1.5.5.2). Catalysed by RHH-type transcriptional regulator, proline utilization regulon repressor / proline dehydrogenase / delta 1-pyrroline-5-carboxylate dehydrogenase: SerAS9_3012.
2) (S)-1-Pyrroline-5-carboxylate <=> L-Glutamate 5-semialdehyde. L-Glutamate 5-semialdehyde <=> (S)-1-Pyrroline-5-carboxylate + H2O (R03314). Non-enzymatic.
3) L-Glutamate 5-semialdehyde => L-Glutamate. L-Glutamate 5-semialdehyde + NADP+ + H2O <=> L-Glutamate + NADPH + H+ (R13148, EC 1.2.1.88). Catalysed by RHH-type transcriptional regulator, proline utilization regulon repressor / proline dehydrogenase / delta 1-pyrroline-5-carboxylate dehydrogenase: SerAS9_3012.

Further reactions:
  (S)-1-Pyrroline-5-carboxylate <=> L-Proline. L-Proline + NAD+ <=> (S)-1-Pyrroline-5-carboxylate + NADH + H+ (R01248, EC 1.5.1.2). Catalysed by pyrroline-5-carboxylate reductase: SerAS9_4234, SerAS9_3339.
  4-Guanidinobutanoate <=> 4-Aminobutanoate. 4-Guanidinobutanoate + H2O <=> 4-Aminobutanoate + Urea (R01990, EC 3.5.3.7). Catalysed by guanidinobutyrase: SerAS9_1590.
  Putrescine => N-Acetylputrescine. Acetyl-CoA + Putrescine <=> CoA + N-Acetylputrescine (R01154, EC 2.3.1.57). Catalysed by diamine N-acetyltransferase: SerAS9_3735.
  Creatinine => N-Methylhydantoin. Creatinine + H2O <=> N-Methylhydantoin + Ammonia (R02922, EC 3.5.4.21). Catalysed by cytosine/creatinine deaminase: SerAS9_4686.
  L-Glutamate 5-semialdehyde => L-Glutamate. L-Glutamate 5-semialdehyde + NAD+ + H2O <=> L-Glutamate + NADH + H+ (R00245, EC 1.2.1.88). Catalysed by RHH-type transcriptional regulator, proline utilization regulon repressor / proline dehydrogenase / delta 1-pyrroline-5-carboxylate dehydrogenase: SerAS9_3012.
  (S)-1-Pyrroline-5-carboxylate => L-Glutamate. (S)-1-Pyrroline-5-carboxylate + NAD+ + 2 H2O <=> L-Glutamate + NADH + H+ (R00707, EC 1.2.1.88). Catalysed by RHH-type transcriptional regulator, proline utilization regulon repressor / proline dehydrogenase / delta 1-pyrroline-5-carboxylate dehydrogenase: SerAS9_3012.
  L-1-Pyrroline-3-hydroxy-5-carboxylate => Hydroxyproline. Hydroxyproline + NAD+ <=> L-1-Pyrroline-3-hydroxy-5-carboxylate + NADH + H+ (R03291, EC 1.5.1.2). Catalysed by pyrroline-5-carboxylate reductase: SerAS9_4234, SerAS9_3339.
  L-1-Pyrroline-3-hydroxy-5-carboxylate => Hydroxyproline. Hydroxyproline + NADP+ <=> L-1-Pyrroline-3-hydroxy-5-carboxylate + NADPH + H+ (R03293, EC 1.5.1.2). Catalysed by pyrroline-5-carboxylate reductase: SerAS9_4234, SerAS9_3339.
  L-4-Hydroxyglutamate semialdehyde => L-erythro-4-Hydroxyglutamate. L-erythro-4-Hydroxyglutamate + NADH + H+ <=> L-4-Hydroxyglutamate semialdehyde + NAD+ + H2O (R05051, EC 1.2.1.88). Catalysed by RHH-type transcriptional regulator, proline utilization regulon repressor / proline dehydrogenase / delta 1-pyrroline-5-carboxylate dehydrogenase: SerAS9_3012.
  L-erythro-4-Hydroxyglutamate => (4R)-4-Hydroxy-2-oxoglutarate. L-erythro-4-Hydroxyglutamate + 2-Oxoglutarate <=> (4R)-4-Hydroxy-2-oxoglutarate + L-Glutamate (R05052, EC 2.6.1.1). Catalysed by aspartate aminotransferase: SerAS9_1700.
  L-1-Pyrroline-3-hydroxy-5-carboxylate => L-erythro-4-Hydroxyglutamate. L-1-Pyrroline-3-hydroxy-5-carboxylate + NAD+ + 2 H2O <=> L-erythro-4-Hydroxyglutamate + NADH + H+ (R04444, EC 1.2.1.88). Catalysed by RHH-type transcriptional regulator, proline utilization regulon repressor / proline dehydrogenase / delta 1-pyrroline-5-carboxylate dehydrogenase: SerAS9_3012.
  L-1-Pyrroline-3-hydroxy-5-carboxylate => L-erythro-4-Hydroxyglutamate. L-1-Pyrroline-3-hydroxy-5-carboxylate + NADP+ + 2 H2O <=> L-erythro-4-Hydroxyglutamate + NADPH + H+ (R04445, EC 1.2.1.88). Catalysed by RHH-type transcriptional regulator, proline utilization regulon repressor / proline dehydrogenase / delta 1-pyrroline-5-carboxylate dehydrogenase: SerAS9_3012.
  Peptide => L-Proline. Peptide + H2O <=> L-Proline + Peptide (R00135, EC 3.4.11.5). Catalysed by proline iminopeptidase: SerAS9_1889.

Modules complete in this genome:
  Polyamine biosynthesis, arginine => ornithine => putrescine (M00134)
  Polyamine biosynthesis, arginine => agmatine => putrescine => spermidine (M00133)
  GABA biosynthesis, prokaryotes, putrescine => GABA (M00136)
  Proline biosynthesis, glutamate => proline (M00015)
  Arginine succinyltransferase pathway, arginine => glutamate (M00879)
  Proline degradation, proline => glutamate (M00970)
